Free fatty acids regulate insulin secretion

Organism: Drosophila melanogaster
Source: Reactome R-DME-400451; GO: positive regulation of insulin secretion (GO:0032024)

Inferred computationally, by protein orthology, from the curated human pathway; names of forms and residue numbers follow that pathway's proteins.

References, PMID: 15047616, 17395749, 18827341, 17130640, 18606873

Part of: Regulation of insulin secretion
Contains the pathways:
- Intracellular metabolism of fatty acids regulates insulin secretion

Members (sub-pathways included) (15): Acsl, CG10345, CG2736, CG31741, CG3829, CG40006, CG7227, Snmp1, Snmp2, crq, dsb, emp, ninaD, pes, santa-maria